UMP biosynthesis via de novo pathway in Herbiconiux ginsengi

Class: Pyrimidine metabolism. Proteins placed by automatic annotation (unreviewed entries).

Sub-pathway: (S)-dihydroorotate from bicarbonate
Step 1 of 3: carbamoyl-phosphate synthase (glutamine-hydrolyzing) (EC 6.3.5.5); glutaminase (EC 3.5.1.2). Genes: carA (SAMN05216554_2074, A0A1H3PSS9)
  hydrogencarbonate + L-glutamine + 2 ATP + H2O = carbamoyl phosphate + L-glutamate + 2 ADP + phosphate + 2 H(+) [RHEA:18633]
  L-glutamine + H2O = L-glutamate + NH4(+) [RHEA:15889]
Step 1 of 3: carbamoyl-phosphate synthase (glutamine-hydrolyzing) (EC 6.3.5.5); carbamoyl-phosphate synthase (ammonia) (EC 6.3.4.16). Genes: carB (SAMN05216554_2075, A0A1H3PUG9)
  hydrogencarbonate + L-glutamine + 2 ATP + H2O = carbamoyl phosphate + L-glutamate + 2 ADP + phosphate + 2 H(+) [RHEA:18633]
  hydrogencarbonate + NH4(+) + 2 ATP = carbamoyl phosphate + 2 ADP + phosphate + 2 H(+) [RHEA:18029]
Step 2 of 3: aspartate carbamoyltransferase (EC 2.1.3.2). Genes: pyrB (SAMN05216554_2071, A0A1H3PS91)
  carbamoyl phosphate + L-aspartate = N-carbamoyl-L-aspartate + phosphate + H(+) [RHEA:20013]
Step 3 of 3: dihydroorotase (EC 3.5.2.3). Genes: pyrC (SAMN05216554_2072, A0A1H3PSJ2)
  (S)-dihydroorotate + H2O = N-carbamoyl-L-aspartate + H(+) [RHEA:24296]

Sub-pathway: orotate from (S)-dihydroorotate (quinone route)
Step 1 of 1: dihydroorotate dehydrogenase (quinone) (EC 1.3.5.2). Genes: pyrD (SAMN05216554_1856, A0A1H3PFN2)
  (S)-dihydroorotate + a quinone = orotate + a quinol [RHEA:30187]

Sub-pathway: UMP from orotate
Step 1 of 2: orotate phosphoribosyltransferase (EC 2.4.2.10). Genes: pyrE (SAMN05216554_1427, A0A1H3MIB5)
  orotidine 5'-phosphate + diphosphate = orotate + 5-phospho-alpha-D-ribose 1-diphosphate [RHEA:10380]
Step 2 of 2: orotidine-5'-phosphate decarboxylase (EC 4.1.1.23). Genes: SAMN05216554_2076 (A0A1H3PSW8)
  orotidine 5'-phosphate + H(+) = UMP + CO2 [RHEA:11596]
